Folate biosynthesis in Helcobacillus massiliensis UMB10441

Genome GCF_033106145.1 (Actinomycetota); 6 of 9 orthologous groups present.

- FolE, GTP cyclohydrolase I (COG0302; EC 3.5.4.16): R3I40_RS06225 (WP_239374238.1, 203 aa)
- NIF3, GTP cyclohydrolase II (COG0327; EC 3.5.4.16): R3I40_RS05330 (WP_239374466.1, 295 aa)
- FolB, Dihydroneopterin aldolase (COG1539; EC 4.1.2.25): R3I40_RS06215 (WP_285262182.1, 330 aa)
- FolK, 7,8-dihydro-6-hydroxymethylpterin-pyrophosphokinase (COG0801; EC 2.7.6.3): R3I40_RS06215 (WP_285262182.1, 330 aa)
- FolP, Dihydropteroate synthase (COG0294; EC 2.5.1.15): R3I40_RS06220 (WP_285262181.1, 322 aa)
- FolC, Folylpolyglutamate synthase/Dihydrofolate synthase (COG0285; EC 6.3.2.12;EC 6.3.2.17): R3I40_RS01375 (WP_285262344.1, 451 aa), R3I40_RS02575 (WP_285262130.1, 418 aa)
Not found in this genome: FolE2 (COG1469), PhoA (COG1785), FolA (COG0262)
